Flagellar assembly - Mixta hanseatica
KEGG pathway mhan02040
Organism: Mixta hanseatica (Prokaryotes > Bacteria > Enterobacteria > Mixta)
The steps and any description are KEGG's general ones. This genome's genes are matched to them by orthology.
Only part of this genome's gene assignments is listed here.
Class: Cellular Processes > Cell motility

Genes
- flgA (K6958_00150): flagellar basal body P-ring formation protein FlgA [K02386]
- flgA (K6958_08495): flagellar basal body P-ring formation protein FlgA [K02386]
- flgB (K6958_00155): flagellar basal-body rod protein FlgB [K02387]
- flgB (K6958_08500): flagellar basal-body rod protein FlgB [K02387]
- flgC (K6958_00160): flagellar basal-body rod protein FlgC [K02388]
- flgC (K6958_08505): flagellar basal-body rod protein FlgC [K02388]
- K6958_00165: flagellar biosynthesis protein FlgD [K02389]
- flgD (K6958_08510): flagellar hook assembly protein FlgD [K02389]
- flgE (K6958_00170): flagellar hook protein FlgE [K02390]
- flgE (K6958_08515): flagellar hook protein FlgE [K02390]
- flgG (K6958_00180): flagellar basal-body rod protein FlgG [K02392]
- flgG (K6958_08525): flagellar basal-body rod protein FlgG [K02392]
- flgH (K6958_00185): flagellar L-ring protein FlgH [K02393]
- flgH (K6958_08530): flagellar L-ring protein FlgH [K02393]
- flgJ (K6958_00195): peptidoglycan hydrolase FlgJ [K02395]
- flgJ (K6958_08540): peptidoglycan hydrolase FlgJ [K02395]
- flgK (K6958_00200): flagellar hook-associated protein 1 [K02396]
- flgK (K6958_08545): flagellar hook-associated protein 1 [K02396]
- flgL (K6958_00205): flagellar hook-associated protein 3 FlgL [K02397]
- flgL (K6958_08550): flagellar hook-associated protein 3 FlgL [K02397]
- flgM (K6958_00145): negative regulator of flagellin synthesis FlgM [K02398]
- flgM (K6958_08490): negative regulator of flagellin synthesis FlgM [K02398]
- flgN (K6958_00140): flagellar biosynthesis protein FlgN [K02399]
- flgN (K6958_08485): flagellar biosynthesis protein FlgN [K02399]
- flhA (K6958_12140): flagellar biosynthesis protein FlhA [K02400]
- flhB (K6958_12145): flagellar biosynthesis protein FlhB [K02401]
- flhC (K6958_00225): flagellar transcriptional regulator FlhC [K02402]
- flhC (K6958_12205): flagellar transcriptional regulator FlhC [K02402]
- flhD (K6958_00220): flagellar transcriptional regulator FlhD [K02403]
- flhD (K6958_12210): flagellar transcriptional regulator FlhD [K02403]
- K6958_12375: flagellin FliC [K02406]
- fliD (K6958_00255): flagellar hook-associated protein 2 [K02407]
- fliD (K6958_12380): flagellar hook-associated protein 2 [K02407]
- fliE (K6958_00270): flagellar hook-basal body complex protein FliE [K02408]
- fliE (K6958_12460): flagellar hook-basal body complex protein FliE [K02408]
- fliF (K6958_00275): flagellar M-ring protein FliF [K02409]
- fliF (K6958_12465): flagellar M-ring protein FliF [K02409]
- fliG (K6958_00280): flagellar motor switch protein FliG [K02410]
- fliG (K6958_12470): flagellar motor switch protein FliG [K02410]
- fliH (K6958_00285): flagellar assembly protein FliH [K02411]
- fliH (K6958_12475): flagellar assembly protein FliH [K02411]
- fliI (K6958_00290): flagellum-specific ATP synthase FliI [K02412; EC 7.4.2.8]
- fliI (K6958_12480): flagellum-specific ATP synthase FliI [K02412; EC 7.4.2.8]
- fliJ (K6958_00295): flagellar protein FliJ [K02413]
- fliJ (K6958_12485): flagellar protein FliJ [K02413]
- fliL (K6958_00305): flagellar protein FliL [K02415]
- fliL (K6958_12495): flagellar protein FliL [K02415]
- fliM (K6958_00310): flagellar motor switch protein FliM [K02416]
- fliM (K6958_12500): flagellar motor switch protein FliM [K02416]
- fliN (K6958_00315): flagellar motor switch protein FliN [K02417]
- fliN (K6958_12505): flagellar motor switch protein FliN [K02417]
- fliO (K6958_00320): flagellar protein FliO/FliZ [K02418]
- fliO (K6958_12510): flagellar protein FliO/FliZ [K02418]
- fliP (K6958_00325): flagellar biosynthesis protein FliP [K02419]
- fliP (K6958_12515): flagellar biosynthesis protein FliP [K02419]
- fliQ (K6958_00330): flagellar biosynthesis protein FliQ [K02420]
- fliQ (K6958_12520): flagellar biosynthesis protein FliQ [K02420]
- fliR (K6958_00335): flagellar biosynthesis protein FliR [K02421]
- fliR (K6958_12525): flagellar biosynthesis protein FliR [K02421]
- fliS (K6958_00260): flagellar secretion chaperone FliS [K02422]
- fliS (K6958_12385): flagellar secretion chaperone FliS [K02422]
- fliT (K6958_12390): flagellar protein FliT [K02423]
- tcyJ (K6958_12310): L-cystine transport system substrate-binding protein [K02424]
- fliZ (K6958_12320): regulator of sigma S factor FliZ [K02425]
- motA (K6958_00230): chemotaxis protein MotA [K02556]
- motA (K6958_12200): chemotaxis protein MotA [K02556]
- motB (K6958_00235): chemotaxis protein MotB [K02557]
- motB (K6958_12195): chemotaxis protein MotB [K02557]
- rpoD (K6958_17505): RNA polymerase primary sigma factor [K03086]
- rpoN (K6958_02485): RNA polymerase sigma-54 factor [K03092]
- K6958_12135: flagellar protein FlhE [K03516]
